Purine metabolism - Mycolicibacterium boenickei
KEGG pathway mbok00230
Organism: Mycolicibacterium boenickei (Prokaryotes > Bacteria > Actinomycetota > Mycolicibacterium)
The steps and any description are KEGG's general ones. This genome's genes are matched to them by orthology.
Class: Metabolism > Nucleotide metabolism

De novo purine biosynthesis, PRPP + glutamine => IMP (module M00048, complete in this genome):
(1) 5-Phospho-alpha-D-ribose 1-diphosphate + L-Glutamine => 5-Phosphoribosylamine. 5-Phosphoribosylamine + Diphosphate + L-Glutamate <=> L-Glutamine + 5-Phospho-alpha-D-ribose 1-diphosphate + H2O (R01072, EC 2.4.2.14). Catalysed by amidophosphoribosyltransferase: purF (MBOE_21390).
(2) 5-Phosphoribosylamine => 5'-Phosphoribosylglycinamide. ATP + 5-Phosphoribosylamine + Glycine <=> ADP + Orthophosphate + 5'-Phosphoribosylglycinamide (R04144, EC 6.3.4.13). Catalysed by phosphoribosylamine---glycine ligase: purD (MBOE_21070).
(3) 5'-Phosphoribosylglycinamide => 5'-Phosphoribosyl-N-formylglycinamide. 10-Formyltetrahydrofolate + 5'-Phosphoribosylglycinamide <=> Tetrahydrofolate + 5'-Phosphoribosyl-N-formylglycinamide (R04325, EC 2.1.2.2). Catalysed by phosphoribosylglycinamide formyltransferase 1: purN (MBOE_24350). Alternatively: Formate + ATP + 5'-Phosphoribosylglycinamide <=> ADP + Orthophosphate + 5'-Phosphoribosyl-N-formylglycinamide (R06974, EC 6.3.1.21). Catalysed by phosphoribosylglycinamide formyltransferase 2: purT (MBOE_19110).
(4) 5'-Phosphoribosyl-N-formylglycinamide => 2-(Formamido)-N1-(5'-phosphoribosyl)acetamidine. ATP + 5'-Phosphoribosyl-N-formylglycinamide + L-Glutamine + H2O <=> ADP + Orthophosphate + 2-(Formamido)-N1-(5'-phosphoribosyl)acetamidine + L-Glutamate (R04463, EC 6.3.5.3). Catalysed by phosphoribosylformylglycinamidine synthase subunit PurS: purS (MBOE_21250); phosphoribosylformylglycinamidine synthase subunit PurQ / glutaminase: purQ (MBOE_21260); phosphoribosylformylglycinamidine synthase subunit PurL: purL (MBOE_21310).
(5) 2-(Formamido)-N1-(5'-phosphoribosyl)acetamidine => Aminoimidazole ribotide. ATP + 2-(Formamido)-N1-(5'-phosphoribosyl)acetamidine <=> ADP + Orthophosphate + Aminoimidazole ribotide (R04208, EC 6.3.3.1). Catalysed by phosphoribosylformylglycinamidine cyclo-ligase: purM (MBOE_21400).
(6) Aminoimidazole ribotide => 5-Carboxyamino-1-(5-phospho-D-ribosyl)imidazole. ATP + Aminoimidazole ribotide + HCO3- <=> ADP + Orthophosphate + 5-Carboxyamino-1-(5-phospho-D-ribosyl)imidazole (R07404, EC 6.3.4.18). Catalysed by 5-(carboxyamino)imidazole ribonucleotide synthase: purK (MBOE_56110).
(7) 5-Carboxyamino-1-(5-phospho-D-ribosyl)imidazole <=> 1-(5-Phospho-D-ribosyl)-5-amino-4-imidazolecarboxylate (R07405, EC 5.4.99.18). Catalysed by 5-(carboxyamino)imidazole ribonucleotide mutase: purE (MBOE_56100).
(8) 1-(5-Phospho-D-ribosyl)-5-amino-4-imidazolecarboxylate <=> 1-(5'-Phosphoribosyl)-5-amino-4-(N-succinocarboxamide)-imidazole. ATP + 1-(5-Phospho-D-ribosyl)-5-amino-4-imidazolecarboxylate + L-Aspartate <=> ADP + Orthophosphate + 1-(5'-Phosphoribosyl)-5-amino-4-(N-succinocarboxamide)-imidazole (R04591, EC 6.3.2.6). Catalysed by phosphoribosylaminoimidazole-succinocarboxamide synthase: purC (MBOE_21160).
(9) 1-(5'-Phosphoribosyl)-5-amino-4-(N-succinocarboxamide)-imidazole <=> 1-(5'-Phosphoribosyl)-5-amino-4-imidazolecarboxamide. 1-(5'-Phosphoribosyl)-5-amino-4-(N-succinocarboxamide)-imidazole <=> Fumarate + 1-(5'-Phosphoribosyl)-5-amino-4-imidazolecarboxamide (R04559, EC 4.3.2.2). Catalysed by adenylosuccinate lyase: purB (MBOE_21120).
(10) 1-(5'-Phosphoribosyl)-5-amino-4-imidazolecarboxamide => 1-(5'-Phosphoribosyl)-5-formamido-4-imidazolecarboxamide. 10-Formyltetrahydrofolate + 1-(5'-Phosphoribosyl)-5-amino-4-imidazolecarboxamide <=> Tetrahydrofolate + 1-(5'-Phosphoribosyl)-5-formamido-4-imidazolecarboxamide (R04560, EC 2.1.2.3). Catalysed by phosphoribosylaminoimidazolecarboxamide formyltransferase / IMP cyclohydrolase: purH (MBOE_24360).
(11) 1-(5'-Phosphoribosyl)-5-formamido-4-imidazolecarboxamide <=> IMP. IMP + H2O <=> 1-(5'-Phosphoribosyl)-5-formamido-4-imidazolecarboxamide (R01127, EC 3.5.4.10). Catalysed by phosphoribosylaminoimidazolecarboxamide formyltransferase / IMP cyclohydrolase: purH.

Purine degradation, xanthine => urea (module M00546, complete in this genome):
(1) Xanthine => Urate. Xanthine + NAD+ + H2O <=> Urate + NADH + H+ (R02103, EC 1.17.1.4). Catalysed by xanthine dehydrogenase YagR molybdenum-binding subunit: MBOE_35620; xanthine dehydrogenase YagS FAD-binding subunit: MBOE_35600; xanthine dehydrogenase YagT iron-sulfur-binding subunit: MBOE_35610.
(2) Urate => 5-Hydroxyisourate. Urate + Oxygen + H2O <=> 5-Hydroxyisourate + Hydrogen peroxide (R02106, EC 1.7.3.3). Catalysed by urate oxidase: MBOE_38490.
(3) 5-Hydroxyisourate => 5-Hydroxy-2-oxo-4-ureido-2,5-dihydro-1H-imidazole-5-carboxylate. 5-Hydroxyisourate + H2O <=> 5-Hydroxy-2-oxo-4-ureido-2,5-dihydro-1H-imidazole-5-carboxylate (R06601, EC 3.5.2.17). Catalysed by 5-hydroxyisourate hydrolase: MBOE_38500.
(4) 5-Hydroxy-2-oxo-4-ureido-2,5-dihydro-1H-imidazole-5-carboxylate => (S)-Allantoin. 5-Hydroxy-2-oxo-4-ureido-2,5-dihydro-1H-imidazole-5-carboxylate <=> (S)-Allantoin + CO2 (R06604, EC 4.1.1.97). Catalysed by 2-oxo-4-hydroxy-4-carboxy-5-ureidoimidazoline decarboxylase: MBOE_05790, MBOE_38480.
(5) (S)-Allantoin <=> Allantoate. (S)-Allantoin + H2O <=> Allantoate (R02425, EC 3.5.2.5). Catalysed by allantoinase: allB_1 (MBOE_42820), allB_2 (MBOE_52250).
(6) Allantoate <=> Urea. Allantoate + H2O <=> (S)-Ureidoglycolate + Urea (R02422, EC 3.5.3.4). Catalysed by allantoicase: alc (MBOE_52230).

Adenine ribonucleotide degradation, AMP => Urate (module M00958, complete in this genome):
(1) AMP => IMP. Reaction R00181. No gene is listed for this step.
(2) IMP => Inosine. IMP + H2O <=> Inosine + Orthophosphate (R01126, EC 3.1.3.5). Catalysed by 5'-nucleotidase: MBOE_50850.
(3) From the substrate of step 1: AMP => Adenosine. AMP + H2O <=> Adenosine + Orthophosphate (R00183, EC 3.1.3.5). Catalysed by 5'-nucleotidase: MBOE_50850.
(4) Adenosine => Inosine. Adenosine + H2O <=> Inosine + Ammonia (R01560, EC 3.5.4.4). Catalysed by adenosine deaminase: add (MBOE_57090); purine-nucleoside/S-methyl-5'-thioadenosine phosphorylase / adenosine deaminase: MBOE_37080.
(5) Inosine <=> Hypoxanthine. Inosine + Orthophosphate <=> Hypoxanthine + alpha-D-Ribose 1-phosphate (R01863, EC 2.4.2.1). Catalysed by purine-nucleoside phosphorylase: punA (MBOE_56910); purine-nucleoside/S-methyl-5'-thioadenosine phosphorylase / adenosine deaminase: MBOE_37080; purine/pyrimidine-nucleoside phosphorylase: MBOE_01430.
(6) Hypoxanthine => Xanthine. Hypoxanthine + NAD+ + H2O <=> Xanthine + NADH + H+ (R01768, EC 1.17.1.4). Catalysed by xanthine dehydrogenase YagR molybdenum-binding subunit: MBOE_35620; xanthine dehydrogenase YagS FAD-binding subunit: MBOE_35600; xanthine dehydrogenase YagT iron-sulfur-binding subunit: MBOE_35610.
(7) Xanthine => Urate. Reaction R02103 (MBOE_35620, MBOE_35600, MBOE_35610), as in step 1 of module M00546.

Guanine ribonucleotide biosynthesis, IMP => GDP,GTP (module M00050, complete in this genome):
(1) IMP => Xanthosine 5'-phosphate. IMP + NAD+ + H2O <=> Xanthosine 5'-phosphate + NADH + H+ (R01130, EC 1.1.1.205). Catalysed by IMP dehydrogenase: MBOE_60010, guaB (MBOE_60020).
(2) Xanthosine 5'-phosphate => GMP. ATP + Xanthosine 5'-phosphate + Ammonia <=> AMP + Diphosphate + GMP (R01230, EC 6.3.5.2). Catalysed by GMP synthase (glutamine-hydrolysing): guaA (MBOE_59870). Alternatively: ATP + Xanthosine 5'-phosphate + L-Glutamine + H2O <=> AMP + Diphosphate + GMP + L-Glutamate (R01231, EC 6.3.5.2). Catalysed by GMP synthase (glutamine-hydrolysing): guaA.
(3) GMP <=> GDP. ATP + GMP <=> ADP + GDP (R00332, EC 2.7.4.8). Catalysed by guanylate kinase: gmk (MBOE_45910).
(4) GDP <=> GTP. ATP + GDP <=> ADP + GTP (R00330, EC 2.7.4.6). Catalysed by nucleoside-diphosphate kinase: ndk (MBOE_33850).

Adenine ribonucleotide biosynthesis, IMP => ADP,ATP (module M00049, complete in this genome):
(1) IMP => N6-(1,2-Dicarboxyethyl)-AMP. GTP + IMP + L-Aspartate <=> GDP + Orthophosphate + N6-(1,2-Dicarboxyethyl)-AMP (R01135, EC 6.3.4.4). Catalysed by adenylosuccinate synthase: purA (MBOE_19030).
(2) N6-(1,2-Dicarboxyethyl)-AMP => AMP. N6-(1,2-Dicarboxyethyl)-AMP <=> Fumarate + AMP (R01083, EC 4.3.2.2). Catalysed by adenylosuccinate lyase: purB.
(3) AMP <=> ADP. ATP + AMP <=> 2 ADP (R00127, EC 2.7.4.3). Catalysed by adenylate kinase: adk (MBOE_61600).
(4) ADP <=> ATP. ATP + NDP <=> ADP + Nucleoside triphosphate (R00331, EC 2.7.4.6). Catalysed by nucleoside-diphosphate kinase: ndk.

Deoxyribonucleotide biosynthesis, ADP/GDP/CDP/UDP => dATP/dGTP/dCTP/dUTP (module M00053, complete in this genome):
(1) ADP => dADP. dADP + Thioredoxin disulfide + H2O <=> Thioredoxin + ADP (R02017, EC 1.17.4.1). Catalysed by ribonucleoside-diphosphate reductase alpha chain: nrdE2 (MBOE_52500); ribonucleoside-diphosphate reductase beta chain: nrdB (MBOE_15310), nrdF2 (MBOE_52390).
(2) dADP <=> dATP. ATP + dADP <=> ADP + dATP (R01137, EC 2.7.4.6). Catalysed by nucleoside-diphosphate kinase: ndk.
(3) New starting compound: GDP => dGDP. dGDP + Thioredoxin disulfide + H2O <=> GDP + Thioredoxin (R02019, EC 1.17.4.1). Catalysed by ribonucleoside-diphosphate reductase alpha chain: nrdE2; ribonucleoside-diphosphate reductase beta chain: nrdB, nrdF2.
(4) dGDP <=> dGTP. ATP + dGDP <=> ADP + dGTP (R01857, EC 2.7.4.6). Catalysed by nucleoside-diphosphate kinase: ndk.
(5) New starting compound: CDP => dCDP. dCDP + Thioredoxin disulfide + H2O <=> Thioredoxin + CDP (R02024, EC 1.17.4.1). Catalysed by ribonucleoside-diphosphate reductase alpha chain: nrdE2; ribonucleoside-diphosphate reductase beta chain: nrdB, nrdF2.
(6) dCDP => dCTP. ATP + dCDP <=> ADP + dCTP (R02326, EC 2.7.4.6). Catalysed by nucleoside-diphosphate kinase: ndk.
(7) New starting compound: UDP => dUDP. dUDP + Thioredoxin disulfide + H2O <=> Thioredoxin + UDP (R02018, EC 1.17.4.1). Catalysed by ribonucleoside-diphosphate reductase alpha chain: nrdE2; ribonucleoside-diphosphate reductase beta chain: nrdB, nrdF2.
(8) dUDP => dUTP. ATP + dUDP <=> ADP + dUTP (R02331, EC 2.7.4.6). Catalysed by nucleoside-diphosphate kinase: ndk.

Guanine ribonucleotide degradation, GMP => Urate (module M00959, partly present):
(1) GMP => Guanosine. GMP + H2O <=> Guanosine + Orthophosphate (R01227, EC 3.1.3.5). Catalysed by 5'-nucleotidase: MBOE_50850.
(2) Guanosine <=> Guanine. Guanosine + Orthophosphate <=> Guanine + alpha-D-Ribose 1-phosphate (R02147, EC 2.4.2.1). Catalysed by purine-nucleoside phosphorylase: punA; purine-nucleoside/S-methyl-5'-thioadenosine phosphorylase / adenosine deaminase: MBOE_37080; purine/pyrimidine-nucleoside phosphorylase: MBOE_01430.
(3) Guanine => Xanthine. Reaction R01676. No gene is listed for this step.
(4) Xanthine => Urate. Reaction R02103 (MBOE_35620, MBOE_35600, MBOE_35610), as in step 1 of module M00546.

Further reactions:
D-Ribose 5-phosphate => 5-Phospho-alpha-D-ribose 1-diphosphate. ATP + D-Ribose 5-phosphate <=> AMP + 5-Phospho-alpha-D-ribose 1-diphosphate (R01049, EC 2.7.6.1). Catalysed by ribose-phosphate pyrophosphokinase: prs (MBOE_25410).
1-(5'-Phosphoribosyl)-5-amino-4-imidazolecarboxamide <=> 5-Amino-4-imidazolecarboxyamide. 1-(5'-Phosphoribosyl)-5-amino-4-imidazolecarboxamide + Diphosphate <=> 5-Amino-4-imidazolecarboxyamide + 5-Phospho-alpha-D-ribose 1-diphosphate (R04378, EC 2.4.2.7). Catalysed by adenine phosphoribosyltransferase: apt (MBOE_46910).
Hypoxanthine => IMP. IMP + Diphosphate <=> Hypoxanthine + 5-Phospho-alpha-D-ribose 1-diphosphate (R01132, EC 2.4.2.8). Catalysed by hypoxanthine phosphoribosyltransferase: hpt (MBOE_05740).
Adenine <=> Deoxyadenosine. Deoxyadenosine + Orthophosphate <=> Adenine + 2-Deoxy-D-ribose 1-phosphate (R02557, EC 2.4.2.1). Catalysed by purine-nucleoside phosphorylase: punA.
dAMP <=> dADP. ATP + dAMP <=> ADP + dADP (R01547, EC 2.7.4.3). Catalysed by adenylate kinase: adk.
dAMP <=> Deoxyadenosine. dAMP + H2O <=> Deoxyadenosine + Orthophosphate (R02088, EC 3.1.3.5). Catalysed by 5'-nucleotidase: MBOE_50850.
Deoxyadenosine => Deoxyinosine. Deoxyadenosine + H2O <=> Deoxyinosine + Ammonia (R02556, EC 3.5.4.4). Catalysed by adenosine deaminase: add.
Deoxyinosine <=> Hypoxanthine. Deoxyinosine + Orthophosphate <=> Hypoxanthine + 2-Deoxy-D-ribose 1-phosphate (R02748, EC 2.4.2.1). Catalysed by purine-nucleoside phosphorylase: punA.
AMP <=> Adenine. AMP + Diphosphate <=> Adenine + 5-Phospho-alpha-D-ribose 1-diphosphate (R00190, EC 2.4.2.7). Catalysed by adenine phosphoribosyltransferase: apt.
Inosine => Hypoxanthine. Inosine + H2O <=> Hypoxanthine + D-Ribose (R01770, EC 3.2.2.1). Catalysed by purine nucleosidase: MBOE_59730.
Adenosine <=> AMP. ATP + Adenosine <=> ADP + AMP (R00185, EC 2.7.1.20). Catalysed by adenosine kinase: MBOE_36590.
Adenosine => Adenine. Adenosine + H2O <=> Adenine + D-Ribose (R01245, EC 3.2.2.1). Catalysed by purine nucleosidase: MBOE_59730.
Adenosine <=> Adenine. Adenosine + Orthophosphate <=> Adenine + alpha-D-Ribose 1-phosphate (R01561, EC 2.4.2.1). Catalysed by purine-nucleoside phosphorylase: punA; purine-nucleoside/S-methyl-5'-thioadenosine phosphorylase / adenosine deaminase: MBOE_37080; purine/pyrimidine-nucleoside phosphorylase: MBOE_01430.
Xanthine => Xanthosine 5'-phosphate. Xanthosine 5'-phosphate + Diphosphate <=> Xanthine + 5-Phospho-alpha-D-ribose 1-diphosphate (R02142, EC 2.4.2.8). Catalysed by hypoxanthine phosphoribosyltransferase: hpt.
Xanthosine 5'-phosphate => Xanthosine. Xanthosine 5'-phosphate + H2O <=> Xanthosine + Orthophosphate (R02719, EC 3.1.3.5). Catalysed by 5'-nucleotidase: MBOE_50850.
Xanthosine => Xanthine. Xanthosine + H2O <=> Xanthine + D-Ribose (R02143, EC 3.2.2.1). Catalysed by purine nucleosidase: MBOE_59730.
Xanthosine <=> Xanthine. Xanthosine + Orthophosphate <=> Xanthine + alpha-D-Ribose 1-phosphate (R02297, EC 2.4.2.1). Catalysed by purine-nucleoside phosphorylase: punA; purine/pyrimidine-nucleoside phosphorylase: MBOE_01430.
(S)-Allantoin <=> (R)(-)-Allantoin (R03925, EC 5.1.99.3). Catalysed by allantoin racemase: MBOE_42800, MBOE_52240.
(S)-Ureidoglycine => (S)-Ureidoglycolate. (S)-Ureidoglycine + H2O <=> (S)-Ureidoglycolate + Ammonia (R05554, EC 3.5.3.26). Catalysed by (S)-ureidoglycine aminohydrolase: MBOE_42790.
Urea => HCO3- + Ammonia. Urea + 2 H2O <=> HCO3- + 2 Ammonia (R13420, EC 3.5.1.5). Catalysed by urease subunit alpha: ureC (MBOE_40640); urease subunit beta: ureB (MBOE_40630); urease subunit gamma: ureA (MBOE_40620).
ADP => P1,P4-Bis(5'-adenosyl)tetraphosphate. ADP + ATP <=> Orthophosphate + P1,P4-Bis(5'-adenosyl)tetraphosphate (R00126, EC 2.7.7.53). Catalysed by ATP adenylyltransferase: MBOE_47200.
ATP => AMP. ATP + H2O <=> AMP + Diphosphate (R00087, EC 3.6.1.9). Catalysed by nucleoside triphosphate diphosphatase: mazG (MBOE_25500).
ATP => 3',5'-Cyclic AMP. ATP <=> 3',5'-Cyclic AMP + Diphosphate (R00089, EC 4.6.1.1). Catalysed by adenylate cyclase: MBOE_06120, MBOE_11280, MBOE_29400, MBOE_31440, MBOE_35450, cya (MBOE_43820).
GMP => IMP. IMP + Ammonia + NADP+ <=> GMP + NADPH + H+ (R01134, EC 1.7.1.7). Catalysed by GMP reductase: MBOE_40560.
Guanosine => Guanine. Guanosine + H2O <=> Guanine + D-Ribose (R01677, EC 3.2.2.1). Catalysed by purine nucleosidase: MBOE_59730.
Guanine => GMP. GMP + Diphosphate <=> Guanine + 5-Phospho-alpha-D-ribose 1-diphosphate (R01229, EC 2.4.2.8). Catalysed by hypoxanthine phosphoribosyltransferase: hpt.
dGTP => dGMP. dGTP + H2O <=> dGMP + Diphosphate (R01855, EC 3.6.1.-). Catalysed by XTP/dITP diphosphohydrolase: rdgB (MBOE_30750).
dGMP <=> Deoxyguanosine. dGMP + H2O <=> Deoxyguanosine + Orthophosphate (R01968, EC 3.1.3.5). Catalysed by 5'-nucleotidase: MBOE_50850.
dGMP <=> dGDP. ATP + dGMP <=> ADP + dGDP (R02090, EC 2.7.4.8). Catalysed by guanylate kinase: gmk.
N6-Succino-2-amino-2'-deoxyadenylate => dZMP. N6-Succino-2-amino-2'-deoxyadenylate <=> dZMP + Fumarate (R12851, EC 4.3.2.2). Catalysed by adenylosuccinate lyase: purB.
dZMP => dZDP. dZMP + ATP <=> dZDP + ADP (R12852, EC 2.7.4.8). Catalysed by guanylate kinase: gmk.
dZDP => dZTP. dZDP + ATP <=> dZTP + ADP (R12853, EC 2.7.4.6). Catalysed by nucleoside-diphosphate kinase: ndk.
Deoxyguanosine <=> Guanine. Deoxyguanosine + Orthophosphate <=> Guanine + 2-Deoxy-D-ribose 1-phosphate (R01969, EC 2.4.2.1). Catalysed by purine-nucleoside phosphorylase: punA.
dGTP => Deoxyguanosine. dGTP + H2O <=> Deoxyguanosine + Triphosphate (R01856, EC 3.1.5.1). Catalysed by dGTPase: dgt (MBOE_34910).
GTP => GMP. GTP + H2O <=> GMP + Diphosphate (R00426, EC 3.6.1.9). Catalysed by nucleoside triphosphate diphosphatase: mazG.
GTP => Guanosine 3'-diphosphate 5'-triphosphate. ATP + GTP <=> AMP + Guanosine 3'-diphosphate 5'-triphosphate (R00429, EC 2.7.6.5). Catalysed by GTP diphosphokinase / guanosine-3',5'-bis(diphosphate) 3'-diphosphatase: relA (MBOE_46900).
Guanosine 3'-diphosphate 5'-triphosphate <=> Guanosine 3',5'-bis(diphosphate). Guanosine 3'-diphosphate 5'-triphosphate + H2O <=> Guanosine 3',5'-bis(diphosphate) + Orthophosphate (R03409, EC 3.6.1.11, 3.6.1.40). Catalysed by exopolyphosphatase / guanosine-5'-triphosphate,3'-diphosphate pyrophosphatase: MBOE_02450, MBOE_25590.
Guanosine 3',5'-bis(diphosphate) <=> GDP. Guanosine 3',5'-bis(diphosphate) + H2O <=> GDP + Diphosphate (R00336, EC 3.1.7.2). Catalysed by GTP diphosphokinase / guanosine-3',5'-bis(diphosphate) 3'-diphosphatase: relA.
GTP => 3',5'-Cyclic GMP. GTP <=> 3',5'-Cyclic GMP + Diphosphate (R00434, EC 4.6.1.1). Catalysed by adenylate cyclase: MBOE_06120, MBOE_11280, MBOE_29400, MBOE_31440, MBOE_35450, cya.
IDP <=> ITP. ATP + IDP <=> ADP + ITP (R00722, EC 2.7.4.6). Catalysed by nucleoside-diphosphate kinase: ndk.
ITP => IMP. ITP + H2O <=> IMP + Diphosphate (R00720, EC 3.6.1.66). Catalysed by XTP/dITP diphosphohydrolase: rdgB; nucleoside triphosphate diphosphatase: mazG.
alpha-D-Ribose 1-phosphate <=> D-Ribose 5-phosphate (R01057, EC 5.4.2.2). Catalysed by phosphoglucomutase: pgm (MBOE_53730).
XTP => Xanthosine 5'-phosphate. XTP + H2O <=> Xanthosine 5'-phosphate + Diphosphate (R02720, EC 3.6.1.66). Catalysed by XTP/dITP diphosphohydrolase: rdgB.
dIDP <=> dITP. ATP + dIDP <=> ADP + dITP (R03530, EC 2.7.4.6). Catalysed by nucleoside-diphosphate kinase: ndk.
dITP => 2'-Deoxyinosine 5'-phosphate. dITP + H2O <=> 2'-Deoxyinosine 5'-phosphate + Diphosphate (R03531, EC 3.6.1.66). Catalysed by XTP/dITP diphosphohydrolase: rdgB.
Sulfate => Adenylyl sulfate. ATP + Sulfate <=> Diphosphate + Adenylyl sulfate (R00529, EC 2.7.7.4). Catalysed by bifunctional enzyme CysN/CysC: MBOE_17590, cysNC (MBOE_29830); sulfate adenylyltransferase subunit 2: MBOE_17600, cysD (MBOE_29820).
Adenylyl sulfate => 3'-Phosphoadenylyl sulfate. ATP + Adenylyl sulfate <=> ADP + 3'-Phosphoadenylyl sulfate (R00509, EC 2.7.1.25). Catalysed by bifunctional enzyme CysN/CysC: MBOE_17590, cysNC.
Adenylyl sulfate => P1,P4-Bis(5'-adenosyl)tetraphosphate. Adenylyl sulfate + ATP <=> Sulfate + P1,P4-Bis(5'-adenosyl)tetraphosphate (R01618, EC 2.7.7.53). Catalysed by ATP adenylyltransferase: MBOE_47200.

Modules complete in this genome:
De novo purine biosynthesis, PRPP + glutamine => IMP (M00048)
Adenine ribonucleotide biosynthesis, IMP => ADP,ATP (M00049)
Guanine ribonucleotide biosynthesis, IMP => GDP,GTP (M00050)
Deoxyribonucleotide biosynthesis, ADP/GDP/CDP/UDP => dATP/dGTP/dCTP/dUTP (M00053)
PRPP biosynthesis, ribose-5P => PRPP (M00005)
Purine degradation, xanthine => urea (M00546)
Adenine ribonucleotide degradation, AMP => Urate (M00958)
